FAD biosynthesis in Bacteroides luti

Class: Cofactor biosynthesis. Proteins placed by automatic annotation (unreviewed entries).

Sub-pathway: FAD from FMN
Step 1 of 1: FAD synthase (EC 2.7.7.2); riboflavin kinase (EC 2.7.1.26). Genes: SAMN05444405_10574 (A0A1M4YU85)
  FMN + ATP + H(+) = FAD + diphosphate [RHEA:17237]
  riboflavin + ATP = FMN + ADP + H(+) [RHEA:14357]
